One subsystem of EMBL GEMs Chromohalobacter japonicus CJ, a genome-scale metabolic model of Chromohalobacter japonicus CJ: 13 reactions and 21 genes.
The model file names no subsystems; reactions are grouped by the subsystem or pathway that their identifiers have in BiGG, VMH, KEGG or MetaCyc, so a group may be only a fragment of its pathway.

1. Alanyl aminopeptidase (cys-gly), EC 3.4.13.18
   Cys-Gly + H2O → L-Cysteine + Glycine  (cytosol)
   Genes: WP_040242389.1 or WP_040242935.1 or WP_040243004.1 or WP_040243051.1

2. Cysteine Desulfhydrase, EC 4.4.1.8
   L-Cysteine + H2O → Hydrogen sulfide + Ammonium + Pyruvate  (cytosol)
   Genes: WP_040244005.1

3. Cysteine synthase, EC 2.5.1.65
   O-Acetyl-L-serine + Hydrogen sulfide → Acetate + L-Cysteine + H+  (cytosol)
   Genes: WP_040243610.1

4. Cysteine desulfurase
   L-Cysteine → L-Alanine + Sulfur  (cytosol)
   Genes: WP_040242935.1

5. Sulfate adenyltransferase, EC 2.7.7.4
   ATP + GTP + H2O + Sulfate → Adenosine 5'-phosphosulfate + GDP + Phosphate + Diphosphate  (cytosol)
   Genes: WP_040239426.1 or (WP_040242427.1 and WP_040242428.1) or (WP_040242427.1 and WP_040242816.1)

6. Adenylyl-sulfate kinase, EC 2.7.1.25
   Adenosine 5'-phosphosulfate + ATP → ADP + H+ + 3'-Phosphoadenylyl sulfate  (cytosol)
   Genes: WP_075369749.1

7. Phosphoadenylyl-sulfate reductase (thioredoxin), EC 1.8.4.8
   3'-Phosphoadenylyl sulfate + Reduced thioredoxin → 2 H+ + Adenosine 3',5'-bisphosphate + Sulfite + Oxidized thioredoxin  (cytosol)
   Genes: WP_040242241.1 or WP_040242245.1 or WP_040242484.1 or (WP_040242241.1 and WP_040242245.1) or (WP_040242241.1 and WP_040243135.1)

8. 3',5'-bisphosphate nucleotidase, EC 3.1.3.7
   H2O + Adenosine 3',5'-bisphosphate → AMP + Phosphate  (cytosol)
   Genes: WP_040243585.1

9. Sulfite reductase  NADPH2, EC 1.8.1.2
   5 H+ + 3 Nicotinamide adenine dinucleotide phosphate - reduced + Sulfite → 3 H2O + Hydrogen sulfide + 3 Nicotinamide adenine dinucleotide phosphate  (cytosol)
   Genes: WP_040243451.1

10. Phosphoadenylyl-sulfate reductase (glutaredoxin), EC 1.8.4.8
   Glutaredoxin (reduced) + 3'-Phosphoadenylyl sulfate → Glutaredoxin (oxidized) + 2 H+ + Adenosine 3',5'-bisphosphate + Sulfite  (cytosol)
   Genes: WP_040241650.1 or WP_040242241.1 or WP_040243417.1 or (WP_040241650.1 and WP_040242241.1) or (WP_040242241.1 and WP_040243417.1)

11. Serine O-acetyltransferase, EC 2.3.1.30
   Acetyl-CoA + L-Serine ⇌ O-Acetyl-L-serine + Coenzyme A  (cytosol)
   Genes: WP_040242425.1

12. O-acetyl-L-serine sulfhydrylase, EC 2.5.1.47
   O-Acetyl-L-serine + Thiosulfate → Acetate + S-Sulfo-L-cysteine  (cytosol)
   Genes: WP_040241297.1 or WP_040243610.1

13. S-sulfo-L-cysteine sulfite lyase
   2 Reduced glutathione + S-Sulfo-L-cysteine → L-Cysteine + Oxidized glutathione + H+ + Sulfite  (cytosol)

Subsystem: Cysteine Metabolism